A KEGG organism pathway
Organism: Thioflavicoccus mobilis (Prokaryotes > Bacteria > other Gammaproteobacteria > Thioflavicoccus)
Projected from a reference pathway through KEGG orthologs, so not all of it need apply to this organism.

## Reaction sequence 1
1. Chorismate <=> Isochorismate (R01717, EC 5.4.4.2). Catalysed by menaquinone-specific isochorismate synthase: Thimo_3311.
2. Isochorismate => 2-Succinyl-5-enolpyruvyl-6-hydroxy-3-cyclohexene-1-carboxylate. Isochorismate + 2-Oxoglutarate <=> 2-Succinyl-5-enolpyruvyl-6-hydroxy-3-cyclohexene-1-carboxylate + CO2 (R08165, EC 2.2.1.9). Catalysed by 2-succinyl-5-enolpyruvyl-6-hydroxy-3-cyclohexene-1-carboxylate synthase: Thimo_3312.
3. 2-Succinyl-5-enolpyruvyl-6-hydroxy-3-cyclohexene-1-carboxylate => (1R,6R)-6-Hydroxy-2-succinylcyclohexa-2,4-diene-1-carboxylate. 2-Succinyl-5-enolpyruvyl-6-hydroxy-3-cyclohexene-1-carboxylate <=> (1R,6R)-6-Hydroxy-2-succinylcyclohexa-2,4-diene-1-carboxylate + Pyruvate (R08166, EC 4.2.99.20). Catalysed by 2-succinyl-6-hydroxy-2,4-cyclohexadiene-1-carboxylate synthase: Thimo_0879.
4. (1R,6R)-6-Hydroxy-2-succinylcyclohexa-2,4-diene-1-carboxylate => 2-Succinylbenzoate. 2-Succinylbenzoate + H2O <=> (1R,6R)-6-Hydroxy-2-succinylcyclohexa-2,4-diene-1-carboxylate (R04031, EC 4.2.1.113). Catalysed by o-succinylbenzoate synthase: Thimo_3315.
5. 2-Succinylbenzoate => 2-Succinylbenzoyl-CoA. ATP + 2-Succinylbenzoate + CoA <=> AMP + Diphosphate + 2-Succinylbenzoyl-CoA (R04030, EC 6.2.1.26). Catalysed by o-succinylbenzoate---CoA ligase: Thimo_0883.
6. 2-Succinylbenzoyl-CoA <=> 1,4-Dihydroxy-2-naphthoyl-CoA. 2-Succinylbenzoyl-CoA <=> 1,4-Dihydroxy-2-naphthoyl-CoA + H2O (R07263, EC 4.1.3.36). Catalysed by naphthoate synthase: Thimo_3313.
7. 1,4-Dihydroxy-2-naphthoyl-CoA => 1,4-Dihydroxy-2-naphthoate. 1,4-Dihydroxy-2-naphthoyl-CoA + H2O <=> 1,4-Dihydroxy-2-naphthoate + CoA (R07262, EC 3.1.2.28). Catalysed by 1,4-dihydroxy-2-naphthoyl-CoA hydrolase: Thimo_3316.
8. 1,4-Dihydroxy-2-naphthoate + all-trans-Polyprenyl diphosphate => Demethylmenaquinol. all-trans-Polyprenyl diphosphate + 1,4-Dihydroxy-2-naphthoate <=> Demethylmenaquinol + Diphosphate + CO2 (R10757, EC 2.5.1.74). Catalysed by 1,4-dihydroxy-2-naphthoate polyprenyltransferase: Thimo_3314.
9. Demethylmenaquinol => Menaquinol. Demethylmenaquinol + S-Adenosyl-L-methionine <=> Menaquinol + S-Adenosyl-L-homocysteine (R09736, EC 2.1.1.163). Catalysed by demethylmenaquinone methyltransferase / 2-methoxy-6-polyprenyl-1,4-benzoquinol methylase: Thimo_0057.

## Reaction sequence 2 (genes listed for only part of it)
1. Chorismate <=> 4-Hydroxybenzoate. Reaction R01302. No gene is listed for this step.
2. 4-Hydroxybenzoate + all-trans-Polyprenyl diphosphate => 4-Hydroxy-3-polyprenylbenzoate. all-trans-Polyprenyl diphosphate + 4-Hydroxybenzoate <=> 4-Hydroxy-3-polyprenylbenzoate + Diphosphate (R05000, EC 2.5.1.39). Catalysed by 4-hydroxybenzoate polyprenyltransferase: Thimo_1045.
3. 4-Hydroxy-3-polyprenylbenzoate => 2-Polyprenylphenol. 2-Polyprenylphenol + CO2 <=> 4-Hydroxy-3-polyprenylbenzoate (R04985, EC 4.1.1.98). Catalysed by 4-hydroxy-3-polyprenylbenzoate decarboxylase: Thimo_1365; flavin prenyltransferase: Thimo_0064.
4. 2-Polyprenylphenol => 2-Polyprenyl-6-hydroxyphenol. 2-Polyprenylphenol + NADPH + H+ + Oxygen <=> 2-Polyprenyl-6-hydroxyphenol + NADP+ + H2O (R08768, EC 1.14.13.240). Catalysed by 2-polyprenylphenol 6-hydroxylase: Thimo_1197.
5. 2-Polyprenyl-6-hydroxyphenol => 2-Polyprenyl-6-methoxyphenol. 2-Polyprenyl-6-hydroxyphenol + S-Adenosyl-L-methionine <=> 2-Polyprenyl-6-methoxyphenol + S-Adenosyl-L-homocysteine (R08769, EC 2.1.1.222). Catalysed by 2-polyprenyl-6-hydroxyphenyl methylase / 3-demethylubiquinone-9 3-methyltransferase: Thimo_2283, Thimo_3261.
6. 2-Polyprenyl-6-methoxyphenol => 2-Methoxy-6-all-trans-polyprenyl-1,4-benzoquinol. 2-Polyprenyl-6-methoxyphenol + Oxygen <=> 2-Methoxy-6-all-trans-polyprenyl-1,4-benzoquinol + H2O (R12658, EC 1.14.13.-). Catalysed by 2-octaprenyl-6-methoxyphenol hydroxylase: Thimo_1196.
7. 2-Methoxy-6-all-trans-polyprenyl-1,4-benzoquinol => 5-Methoxy-2-methyl-3-(all-trans-polyprenyl)benzene-1,4-diol. S-Adenosyl-L-methionine + 2-Methoxy-6-all-trans-polyprenyl-1,4-benzoquinol <=> S-Adenosyl-L-homocysteine + 5-Methoxy-2-methyl-3-(all-trans-polyprenyl)benzene-1,4-diol (R09737, EC 2.1.1.201). Catalysed by demethylmenaquinone methyltransferase / 2-methoxy-6-polyprenyl-1,4-benzoquinol methylase: Thimo_0057.
8. 5-Methoxy-2-methyl-3-(all-trans-polyprenyl)benzene-1,4-diol => 3-Demethylubiquinol. 5-Methoxy-2-methyl-3-(all-trans-polyprenyl)benzene-1,4-diol + Reduced acceptor + Oxygen <=> 3-Demethylubiquinol + Acceptor + H2O (R12067, EC 1.14.99.60). Catalysed by 3-demethoxyubiquinol 3-hydroxylase: Thimo_1181.
9. 3-Demethylubiquinol => Ubiquinol. S-Adenosyl-L-methionine + 3-Demethylubiquinol <=> S-Adenosyl-L-homocysteine + Ubiquinol (R12657, EC 2.1.1.64). Catalysed by 2-polyprenyl-6-hydroxyphenyl methylase / 3-demethylubiquinone-9 3-methyltransferase: Thimo_2283, Thimo_3261.

## Further reactions
Phylloquinone => Phylloquinol. Phylloquinone + NADH + H+ <=> Phylloquinol + NAD+ (R03816, EC 1.6.5.2). Catalysed by NAD(P)H dehydrogenase (quinone): Thimo_1383, Thimo_1636.
Links 2-Polyprenyl-3-methyl-6-methoxy-1,4-benzoquinone and 2-Polyprenyl-3-methyl-5-hydroxy-6-methoxy-1,4-benzoquinone. 2-Polyprenyl-3-methyl-6-methoxy-1,4-benzoquinone + Reduced acceptor + Oxygen <=> 2-Polyprenyl-3-methyl-5-hydroxy-6-methoxy-1,4-benzoquinone + Acceptor + H2O (R08775, EC 1.14.13.-). Catalysed by 3-demethoxyubiquinol 3-hydroxylase: Thimo_1181.
Menaquinone => Menaquinol. Menaquinone + H+ + NADH <=> Menaquinol + NAD+ (R02964, EC 1.6.5.2). Catalysed by NAD(P)H dehydrogenase (quinone): Thimo_1383, Thimo_1636.
2-Polyprenyl-6-methoxyphenol + Oxygen <=> 2-Polyprenyl-6-methoxy-1,4-benzoquinone + H2O (R08773, EC 1.14.13.-). Catalysed by 2-octaprenyl-6-methoxyphenol hydroxylase: Thimo_1196.
2-Polyprenyl-6-methoxy-1,4-benzoquinone + S-Adenosyl-L-methionine <=> 2-Polyprenyl-3-methyl-6-methoxy-1,4-benzoquinone + S-Adenosyl-L-homocysteine (R08774). Catalysed by demethylmenaquinone methyltransferase / 2-methoxy-6-polyprenyl-1,4-benzoquinol methylase: Thimo_0057.

The pathway described above: Ubiquinone and other terpenoid-quinone biosynthesis - Thioflavicoccus mobilis
KEGG pathway tmb00130
Class: Metabolism > Metabolism of cofactors and vitamins

Ubiquinone (UQ), also called coenzyme Q, and plastoquinone (PQ) are electron carriers in oxidative phosphorylation and photosynthesis, respectively. The quinoid nucleus of ubiquinone is derived from the shikimate pathway; 4-hydroxybenzoate is directly formed from chorismate in bacteria, while it can be formed from either chorismate or tyrosine in yeast. The following biosynthesis of terpenoid moiety involves reactions of prenylation, decarboxylation, and three hydroxylations alternating with three methylations. The order of these reactions are somewhat different between bacteria and yeast. Phylloquinone (vitamin K1), menaquinone (vitamin K2), and tocopherol (vitamin E) are fat-soluble vitamins. Phylloquinone is a compound present in all photosynthetic plants serving as a cofactor for photosystem I-mediated electron transport. Menaquinone is an obligatory component of the electron-transfer pathway in bacteria.
